Fatty acid biosynthesis in marine gamma proteobacterium HTCC2143

Class: Lipid metabolism. Proteins placed by automatic annotation (unreviewed entries).

Member: enoyl-[acyl-carrier-protein] reductase (NADH) (EC 1.3.1.9); trans-2-enoyl-CoA reductase (NAD(+)) (EC 1.3.1.44). Genes: fabV (GP2143_02115, A0YG50)
  a 2,3-saturated acyl-[ACP] + NAD(+) = a (2E)-enoyl-[ACP] + NADH + H(+) [RHEA:10240]
  a 2,3-saturated acyl-CoA + NAD(+) = a (2E)-enoyl-CoA + NADH + H(+) [RHEA:18177]
Member: 3-hydroxyacyl-[acyl-carrier-protein] dehydratase (EC 4.2.1.59); trans-2-decenoyl-[acyl-carrier-protein] isomerase (EC 5.3.3.14). Genes: fabA (GP2143_01320, A0YGK2)
  a (3R)-hydroxyacyl-[ACP] = a (2E)-enoyl-[ACP] + H2O [RHEA:13097]
  (3R)-hydroxydecanoyl-[ACP] = (2E)-decenoyl-[ACP] + H2O [RHEA:41860]
  (2E)-decenoyl-[ACP] = (3Z)-decenoyl-[ACP] [RHEA:23568]
Member: 3-oxoacyl-[acyl-carrier-protein] reductase (EC 1.1.1.100). Genes: fabG (GP2143_06504, A0YGQ4)
  a (3R)-hydroxyacyl-[ACP] + NADP(+) = a 3-oxoacyl-[ACP] + NADPH + H(+) [RHEA:17397]
Member: beta-ketoacyl-[acyl-carrier-protein] synthase I (EC 2.3.1.41). Genes: GP2143_01325 (A0YGK3)
  a fatty acyl-[ACP] + malonyl-[ACP] + H(+) = a 3-oxoacyl-[ACP] + holo-[ACP] + CO2 [RHEA:22836]
  (3Z)-decenoyl-[ACP] + malonyl-[ACP] + H(+) = 3-oxo-(5Z)-dodecenoyl-[ACP] + holo-[ACP] + CO2 [RHEA:54940]
Member: beta-ketoacyl-[acyl-carrier-protein] synthase I (EC 2.3.1.41); beta-ketoacyl-[acyl-carrier-protein] synthase II (EC 2.3.1.179). Genes: GP2143_06494 (A0YGQ2)
  a fatty acyl-[ACP] + malonyl-[ACP] + H(+) = a 3-oxoacyl-[ACP] + holo-[ACP] + CO2 [RHEA:22836]
  (9Z)-hexadecenoyl-[ACP] + malonyl-[ACP] + H(+) = 3-oxo-(11Z)-octadecenoyl-[ACP] + holo-[ACP] + CO2 [RHEA:55040]
Other members. Genes: GP2143_01240 (A0YGI6), acpP (GP2143_06499, A0YGQ3)
